Chromatin organisation > nucleosome remodeling > other chromatin remodeling activities > SSO1653-like group > chromatin remodeling factor (ERCC6)
Cucumis sativus, MapMan bin assignment (MapMan store resource 536)

Identifier: 12.4.8.2.3
Parent bin: Chromatin organisation > nucleosome remodeling > other chromatin remodeling activities > SSO1653-like group

Genes assigned to this bin (3):
- csav3_3g022110
- csav3_6g012820
- csav3_6g041230
